A KEGG organism pathway
Organism: Kineothrix sp. MB12-C1 (Prokaryotes > Bacteria > Clostridia > Kineothrix)
Projected from a reference pathway through KEGG orthologs, so not all of it need apply to this organism.
Only part of this genome's gene assignments is listed here.

[Interactions and regulation (reference wiring, genes placed by orthology)]
* RBB56_01530 [cheA] activates RBB56_01350 [cheY]/RBB56_01585 [cheY]/RBB56_16230 [cheY], RBB56_01535 [cheB] and RBB56_17605 [cheV] by phosphorylation.
* RBB56_01535 [cheB] activates and inhibits RBB56_07795 [mcp]/RBB56_11780 [mcp]/RBB56_14625 [mcp] by demethylation.
* RBB56_07795 [mcp]/RBB56_11780 [mcp]/RBB56_14625 [mcp] activates RBB56_01530 [cheA].
* RBB56_01350 [cheY]/RBB56_01585 [cheY]/RBB56_16230 [cheY] acts indirectly on the complex of fliY + fliM + fliG.
* RBB56_01350 [cheY]/RBB56_01585 [cheY]/RBB56_16230 [cheY] dissociates from RBB56_01520 [cheC].
* fliY inhibits RBB56_01350 [cheY]/RBB56_01585 [cheY]/RBB56_16230 [cheY] by dephosphorylation.
* D-Ribose activates RBB56_10570 [rbsB].

[Genes]
* fliG (RBB56_01660): flagellar motor switch protein FliG [K02410]
* fliM (RBB56_01595): flagellar motor switch protein FliM [K02416]
* fliY (RBB56_01590): flagellar motor switch protein FliN [K02417]
* RBB56_07795: methyl-accepting chemotaxis protein [K03406]
* RBB56_11780: methyl-accepting chemotaxis protein [K03406]
* RBB56_14625: methyl-accepting chemotaxis protein [K03406]
* RBB56_01530: chemotaxis protein CheA [K03407; EC 2.7.13.3]
* RBB56_01520: chemotaxis protein CheC [K03410]
* RBB56_01535: CheB methylesterase domain-containing protein [K03412; EC 3.1.1.61, 3.5.1.44]
* RBB56_01350: response regulator [K03413]
* RBB56_01585: response regulator [K03413]
* RBB56_16230: response regulator [K03413]
* RBB56_17605: chemotaxis protein [K03415]
* RBB56_10570: substrate-binding domain-containing protein [K10439]

The pathway described above: Bacterial chemotaxis - Kineothrix sp. MB12-C1
KEGG pathway kib02030
Class: Cellular Processes > Cell motility
